Organism: Saonia flava. Proteins placed by automatic annotation (unreviewed entries).

Sub-pathway: L-valine from pyruvate
Step 1 of 4: acetolactate synthase (EC 2.2.1.6). Genes: GGR42_000539 (A0A846QS96), GGR42_000537 (A0A846QWU6)
  2 pyruvate + H(+) = (2S)-2-acetolactate + CO2 [RHEA:25249]
Step 2 of 4: ketol-acid reductoisomerase (NADP(+)) (EC 1.1.1.86); ketol-acid reductoisomerase [NAD(P)(+)] (EC 1.1.1.383). Genes: ilvC (GGR42_000536, A0A846QY85)
  (2R)-2,3-dihydroxy-3-methylbutanoate + NADP(+) = (2S)-2-acetolactate + NADPH + H(+) [RHEA:22068]
  (2R,3R)-2,3-dihydroxy-3-methylpentanoate + NADP(+) = (S)-2-ethyl-2-hydroxy-3-oxobutanoate + NADPH + H(+) [RHEA:13493]
Step 3 of 4: dihydroxy-acid dehydratase (EC 4.2.1.9). Genes: ilvD (GGR42_000540, A0A846QPP2)
  (2R,3R)-2,3-dihydroxy-3-methylpentanoate = (S)-3-methyl-2-oxopentanoate + H2O [RHEA:27694]
  (2R)-2,3-dihydroxy-3-methylbutanoate = 3-methyl-2-oxobutanoate + H2O [RHEA:24809]
Step 4 of 4: branched-chain-amino-acid transaminase (EC 2.6.1.42). Genes: GGR42_002991 (A0A846R009)
  L-leucine + 2-oxoglutarate = 4-methyl-2-oxopentanoate + L-glutamate [RHEA:18321]
  L-valine + 2-oxoglutarate = 3-methyl-2-oxobutanoate + L-glutamate [RHEA:24813]
  L-isoleucine + 2-oxoglutarate = (S)-3-methyl-2-oxopentanoate + L-glutamate [RHEA:24801]

Pathway: L-valine biosynthesis (amino-acid biosynthesis) in Saonia flava.
